EMBL GEMs Flavobacterium rivuli WB 3 3 2 DSM 21788: Histidine metabolism
Organism: Flavobacterium rivuli WB 3 3 2 DSM 21788
16 reactions and 14 genes.
The model file names no subsystems; reactions are grouped by the subsystem or pathway that their identifiers have in BiGG, VMH, KEGG or MetaCyc, so a group may be only a fragment of its pathway.

- ATP + Alpha-D-Ribose 5-phosphate <-> AMP + H+ + 5-Phospho-alpha-D-ribose 1-diphosphate in the cytosol. Phosphoribosylpyrophosphate synthetase (EC 2.7.6.1), encoded by WP_020213829.1.
- ATP + 5-Phospho-alpha-D-ribose 1-diphosphate -> Diphosphate + 1-(5-Phosphoribosyl)-ATP in the cytosol. ATP phosphoribosyltransferase (EC 2.4.2.17), encoded by WP_026299850.1.
- H2O + 1-(5-Phosphoribosyl)-ATP -> H+ + Diphosphate + 1-(5-Phosphoribosyl)-AMP in the cytosol. Phosphoribosyl-ATP pyrophosphatase (EC 3.6.1.31), encoded by WP_020211742.1 or WP_026299851.1.
- H2O + 1-(5-Phosphoribosyl)-AMP -> 1-(5-Phosphoribosyl)-5-[(5-phosphoribosylamino)methylideneamino]imidazole-4-carboxamide in the cytosol. Phosphoribosyl-AMP cyclohydrolase (EC 3.5.4.19), encoded by WP_020211742.1 or WP_026299851.1.
- 1-(5-Phosphoribosyl)-5-[(5-phosphoribosylamino)methylideneamino]imidazole-4-carboxamide <-> 5-[(5-phospho-1-deoxyribulos-1-ylamino)methylideneamino]-1-(5-phosphoribosyl)imidazole-4-carboxamide in the cytosol. 1-(5-phosphoribosyl)-5-[(5-phosphoribosylamino)methylideneamino)imidazole-4-carboxamide isomerase (EC 5.3.1.16), encoded by WP_020211740.1.
- L-Glutamine + 5-[(5-phospho-1-deoxyribulos-1-ylamino)methylideneamino]-1-(5-phosphoribosyl)imidazole-4-carboxamide -> 5-Amino-1-(5-Phospho-D-ribosyl)imidazole-4-carboxamide + D-erythro-1-(Imidazol-4-yl)glycerol 3-phosphate + L-Glutamate + H+ in the cytosol. Imidazole-glycerol-3-phosphate synthase (EC 4.1.3.-), encoded by WP_020211741.1.
- D-erythro-1-(Imidazol-4-yl)glycerol 3-phosphate -> H2O + 3-(Imidazol-4-yl)-2-oxopropyl phosphate in the cytosol. Imidazoleglycerol-phosphate dehydratase (EC 4.2.1.19), encoded by WP_020211738.1.
- L-Glutamate + 3-(Imidazol-4-yl)-2-oxopropyl phosphate -> 2-Oxoglutarate + L-Histidinol phosphate in the cytosol. Histidinol-phosphate transaminase (EC 2.6.1.9), encoded by WP_020211737.1.
- H2O + L-Histidinol phosphate -> L-Histidinol + Phosphate in the cytosol. Histidinol-phosphatase (EC 3.1.3.15), encoded by WP_020211738.1.
- H2O + L-Histidinol + 2 NAD+ -> 3 H+ + L-Histidine + 2 NADH in the cytosol. Histidinol dehydrogenase (EC 1.1.1.23), encoded by WP_026299851.1.
- L-Histidine -> Ammonium + Urocanate in the cytosol. Histidase r (EC 4.3.1.3), encoded by WP_020214224.1.
- H2O + Urocanate -> 4-Imidazolone-5-propanoate in the cytosol. Urocanase (EC 4.2.1.49), encoded by WP_020215160.1.
- H2O + 4-Imidazolone-5-propanoate -> H+ + N-Formimidoyl-L-glutamate in the cytosol. Imidazolonepropionase (EC 3.5.2.7), encoded by WP_020211643.1.
- H+ + H2O + N-Formimidoyl-L-glutamate -> L-Glutamate + Formamide in the cytosol. Formimidoylglutamase (EC 3.5.3.8), encoded by WP_020214755.1.
- 2 H+ + H2O + N-Formimidoyl-L-glutamate -> Ammonia + N-Formyl-L-glutamate in the cytosol. FORGLUIH (EC 3.5.3.13), encoded by WP_020213795.1.
- H2O + N-Formyl-L-glutamate -> Formate + L-Glutamate + 2 H+ in the cytosol. N-Formyl-L-glutamate amidohydrolase (EC 3.5.1.68), encoded by WP_020213796.1.